Glyoxylate and dicarboxylate metabolism - Chlamydomonas reinhardtii
KEGG pathway cre00630
Organism: Chlamydomonas reinhardtii (Eukaryotes > Plants > Green algae > Chlorophyceae)
Projected from a reference pathway through KEGG orthologs, so not all of it need apply to this organism.
Class: Metabolism > Carbohydrate metabolism

[Photorespiration (module M00532, complete in this genome)]
1. D-Ribulose 1,5-bisphosphate => 2-Phosphoglycolate + 3-Phospho-D-glycerate. D-Ribulose 1,5-bisphosphate + Oxygen <=> 3-Phospho-D-glycerate + 2-Phosphoglycolate (R03140, EC 4.1.1.39). Catalysed by ribulose-bisphosphate carboxylase large chain: rbcL (ChreCp049); ribulose-bisphosphate carboxylase small chain: CHLRE_02g120100v5, CHLRE_02g120150v5, CHLRE_02g120200v5.
2. 2-Phosphoglycolate => Glycolate. 2-Phosphoglycolate + H2O <=> Glycolate + Orthophosphate (R01334, EC 3.1.3.18). Catalysed by phosphoglycolate phosphatase: CHLRE_03g168700v5, CHLRE_06g271400v5, CHLRE_10g438100v5.
3. Glycolate + Oxygen <=> Glyoxylate + Hydrogen peroxide (R00475, EC 1.1.3.15). Catalysed by (S)-2-hydroxy-acid oxidase: CHLRE_03g171300v5.
4. Hydrogen peroxide => Oxygen. 2 Hydrogen peroxide <=> Oxygen + 2 H2O (R00009, EC 1.11.1.6). Catalysed by catalase: CHLRE_09g417150v5.
5. From the product of step 3: Glyoxylate + L-Glutamate => 2-Oxoglutarate + Glycine. Glycine + 2-Oxoglutarate <=> Glyoxylate + L-Glutamate (R00372, EC 2.6.1.4, 2.6.1.44). Catalysed by alanine-glyoxylate transaminase / (R)-3-amino-2-methylpropionate-pyruvate transaminase: CHLRE_03g182800v5; alanine-glyoxylate transaminase / serine-glyoxylate transaminase / serine-pyruvate transaminase: CHLRE_01g005150v5, CHLRE_06g294650v5; glutamate--glyoxylate aminotransferase: CHLRE_10g451950v5.
- Alternative to step 5: Glyoxylate => Glycine. L-Alanine + Glyoxylate <=> Pyruvate + Glycine (R00369, EC 2.6.1.44). Catalysed by alanine-glyoxylate transaminase / (R)-3-amino-2-methylpropionate-pyruvate transaminase: CHLRE_03g182800v5; alanine-glyoxylate transaminase / serine-glyoxylate transaminase / serine-pyruvate transaminase: CHLRE_01g005150v5, CHLRE_06g294650v5; glutamate--glyoxylate aminotransferase: CHLRE_10g451950v5.
6. Glycine => L-Serine. 5,10-Methylenetetrahydrofolate + Glycine + H2O <=> Tetrahydrofolate + L-Serine (R00945, EC 2.1.2.1). Catalysed by glycine hydroxymethyltransferase: CHLRE_06g293950v5, CHLRE_09g411900v5, CHLRE_16g664550v5.
7. L-Serine + Glyoxylate <=> Hydroxypyruvate + Glycine (R00588, EC 2.6.1.45). Catalysed by alanine-glyoxylate transaminase / serine-glyoxylate transaminase / serine-pyruvate transaminase: CHLRE_01g005150v5, CHLRE_06g294650v5.
8. Hydroxypyruvate => D-Glycerate. D-Glycerate + NAD+ <=> Hydroxypyruvate + NADH + H+ (R01388, EC 1.1.1.29). Catalysed by glycerate dehydrogenase: CHLRE_06g295450v5. Alternatively: D-Glycerate + NADP+ <=> Hydroxypyruvate + NADPH + H+ (R01392, EC 1.1.1.79). Catalysed by glyoxylate/succinic semialdehyde reductase: CHLRE_06g278148v5, CHLRE_11g467617v5.
9. D-Glycerate => 3-Phospho-D-glycerate. ATP + D-Glycerate <=> ADP + 3-Phospho-D-glycerate (R01514, EC 2.7.1.31). Catalysed by D-glycerate 3-kinase: CHLRE_12g542300v5.
10. From the product of step 7: Glycine => Ammonia. Glycine + Tetrahydrofolate + NAD+ <=> 5,10-Methylenetetrahydrofolate + Ammonia + CO2 + NADH + H+ (R01221, EC 1.4.1.27). Catalysed by glycine cleavage system P protein (glycine dehydrogenase): CHLRE_12g534800v5; dihydrolipoyl dehydrogenase: CHLRE_01g016514v5, CHLRE_18g749847v5; glycine cleavage system T protein (aminomethyltransferase): CHLRE_03g193750v5; glycine cleavage system H protein: CHLRE_06g253350v5.

[Glyoxylate cycle (module M00012, partly present)]
1. Acetyl-CoA + Oxaloacetate <=> Citrate. Citrate + CoA <=> Acetyl-CoA + H2O + Oxaloacetate (R00351, EC 2.3.3.1). Catalysed by citrate synthase: CHLRE_03g149100v5, CHLRE_12g514750v5.
2. Citrate <=> cis-Aconitate. Citrate <=> cis-Aconitate + H2O (R01325, EC 4.2.1.3). Catalysed by aconitate hydratase: CHLRE_01g042750v5.
3. cis-Aconitate <=> Isocitrate. Isocitrate <=> cis-Aconitate + H2O (R01900, EC 4.2.1.3). Catalysed by aconitate hydratase: CHLRE_01g042750v5.
4. Isocitrate => Glyoxylate. Reaction R00479. No gene is listed for this step.
5. Acetyl-CoA + Glyoxylate <=> (S)-Malate. (S)-Malate + CoA <=> Acetyl-CoA + H2O + Glyoxylate (R00472, EC 2.3.3.9). Catalysed by malate synthase: CHLRE_03g144807v5.
6. (S)-Malate <=> Oxaloacetate. (S)-Malate + NAD+ <=> Oxaloacetate + NADH + H+ (R00342, EC 1.1.1.37). Catalysed by malate dehydrogenase: CHLRE_02g145800v5; malate dehydrogenase: CHLRE_03g194850v5, CHLRE_10g423250v5, CHLRE_12g483950v5.

[Further reactions]
- Acetyl-CoA => Acetoacetyl-CoA. 2 Acetyl-CoA <=> CoA + Acetoacetyl-CoA (R00238, EC 2.3.1.9). Catalysed by acetyl-CoA C-acetyltransferase: CHLRE_02g146050v5.
- Glycolate <=> Glyoxylate. Glycolate + NADP+ <=> Glyoxylate + NADPH + H+ (R00465, EC 1.1.1.79). Catalysed by glyoxylate/succinic semialdehyde reductase: CHLRE_06g278148v5, CHLRE_11g467617v5.
- Glycolate <=> Glyoxylate. Glycolate + NAD+ <=> Glyoxylate + NADH + H+ (R00717, EC 1.1.1.29). Catalysed by glycerate dehydrogenase: CHLRE_06g295450v5.
- L-Glutamate => L-Glutamine. ATP + L-Glutamate + Ammonia <=> ADP + Orthophosphate + L-Glutamine (R00253, EC 6.3.1.2). Catalysed by glutamine synthetase: CHLRE_02g113200v5, CHLRE_03g207250v5, CHLRE_12g530600v5, CHLRE_12g530650v5.
- L-Glutamine + 2-Oxoglutarate => L-Glutamate. 2 L-Glutamate + 2 Oxidized ferredoxin <=> L-Glutamine + 2-Oxoglutarate + 2 Reduced ferredoxin + 2 H+ (R00021, EC 1.4.7.1). Catalysed by glutamate synthase (ferredoxin): CHLRE_12g514050v5.
- Acetate => Acetyl-CoA. ATP + Acetate + CoA <=> AMP + Diphosphate + Acetyl-CoA (R00235, EC 6.2.1.1). Catalysed by acetyl-CoA synthetase: CHLRE_01g055408v5, CHLRE_01g071662v5, CHLRE_07g353450v5.
- N-Formylderivatives => Formate. Formamide + H2O <=> Formate + Ammonia (R00524, EC 3.5.1.49). Catalysed by formamidase: CHLRE_16g691750v5.

[Compounds on the reference map, across all species]
Oxygen; CO2; Ammonia; Pyruvate; Acetyl-CoA; L-Glutamate; 2-Oxoglutarate; Hydrogen peroxide; Acetate; Oxaloacetate; Glycine; Succinate; Glyoxylate; L-Aspartate; Formate; L-Glutamine; L-Serine; Succinyl-CoA; Propanoyl-CoA; Glycerone phosphate; Butanoyl-CoA; (S)-Malate; Citrate; Glycolate; Hydroxypyruvate; 3-Phospho-D-glycerate; Oxalate; D-Glycerate; Glycolaldehyde; Isocitrate; Oxalyl-CoA; Acetoacetyl-CoA; cis-Aconitate; meso-Tartaric acid; 2-Phospho-D-glycerate; (S)-Methylmalonyl-CoA; Formyl-CoA; Crotonoyl-CoA; Pentanoyl-CoA; (R,R)-Tartaric acid; Dihydroxyfumarate; 2-Phosphoglycolate; 4-Hydroxy-2-oxoglutarate; 2-Hydroxy-3-oxopropanoate; D-Ribulose 1,5-bisphosphate; (R)-Methylmalonyl-CoA; Ethylene glycol; Mesaconate; 3-Ethylmalate; 3-Oxalomalate; 3-Propylmalate; Formyl phosphate; 2-Hydroxy-3-oxoadipate; 2-Hydroxy-3-oxosuccinate; trans-2,3-Epoxysuccinate; (R)-3-Hydroxybutanoyl-CoA; L-threo-3-Methylaspartate; L-Malyl-CoA; Iminoaspartate; L-erythro-3-Methylmalyl-CoA; 2-Methylfumaryl-CoA; N-Formylderivatives; (2S)-Ethylmalonyl-CoA; (2S)-Methylsuccinyl-CoA; D-erythro-3-Hydroxyaspartate; (2R)-Ethylmalonyl-CoA; D-Ribulose 1-phosphate

[Modules complete in this genome]
- Glycine cleavage system (M00621)
- Photorespiration (M00532)

[Related pathways]
- Glycolysis / Gluconeogenesis; Citrate cycle (TCA cycle); Pentose phosphate pathway; Ascorbate and aldarate metabolism; Fatty acid degradation; Purine metabolism; Alanine, aspartate and glutamate metabolism; Glycine, serine and threonine metabolism; Cysteine and methionine metabolism; Pyruvate metabolism; Carbon fixation by Calvin cycle; Vitamin B6 metabolism; Nitrogen metabolism

[References]
- Njau RK et al. Novel beta-hydroxyacid dehydrogenases in Escherichia coli and Haemophilus influenzae. J Biol Chem 275:38780-6 (2000) doi:10.1074/jbc.M007432200
- Zarzycki J et al. Mesaconyl-coenzyme A hydratase, a new enzyme of two central carbon metabolic pathways in bacteria. J Bacteriol 190:1366-74 (2008) doi:10.1128/JB.01621-07
- Erb TJ et al. Ethylmalonyl-CoA mutase from Rhodobacter sphaeroides defines a new subclade of coenzyme B12-dependent acyl-CoA mutases. J Biol Chem 283:32283-93 (2008) doi:10.1074/jbc.M805527200
- Coschigano KT et al. Arabidopsis gls mutants and distinct Fd-GOGAT genes. Implications for photorespiration and primary nitrogen assimilation. Plant Cell 10:741-52 (1998) PMID:9596633
- Masclaux-Daubresse C et al. Glutamine synthetase-glutamate synthase pathway and glutamate dehydrogenase play distinct roles in the sink-source nitrogen cycle in tobacco. Plant Physiol 140:444-56 (2006) doi:10.1104/pp.105.071910
- Khomyakova M et al. A methylaspartate cycle in haloarchaea. Science 331:334-7 (2011) doi:10.1126/science.1196544
- Serrano JA and Bonete MJ. Sequencing, phylogenetic and transcriptional analysis of the glyoxylate bypass operon (ace) in the halophilic archaeon Haloferax volcanii. Biochim Biophys Acta 1520:154-62 (2001) doi:10.1016/S0167-4781(01)00263-9
